MapMan bin: Phytohormone action > gibberellin > biosynthesis > ent-kaurene synthase
Species: Davidia involucrata
Database: MapMan bin assignment (PLAZA 5.0)
Identifier: 11.6.1.2
Parent bin: Phytohormone action > gibberellin > biosynthesis

Genes assigned to this bin (2):
- Dinv19575
- Dinv41226
